GMP biosynthesis in Bacillus benzoevorans

Class: Purine metabolism. Proteins placed by automatic annotation (unreviewed entries).

Sub-pathway: GMP from XMP (L-Gln route)
Step 1 of 1: GMP synthase (glutamine-hydrolyzing) (EC 6.3.5.2). Genes: guaA (HNR53_004346, A0A7X0LXD3)
  XMP + L-glutamine + ATP + H2O = GMP + L-glutamate + AMP + diphosphate + 2 H(+) [RHEA:11680]
